A KEGG organism pathway
Organism: Nocardioides panacis (Prokaryotes > Bacteria > Actinomycetota > Nocardioides)
Derived from the reference map by orthology, which does not show that the pathway is active here.

[Reaction sequence 1]
Step 1: D-Glucose 1-phosphate => dTDP-glucose. dTTP + D-Glucose 1-phosphate <=> Diphosphate + dTDP-glucose (R02328, EC 2.7.7.24). Catalysed by glucose-1-phosphate thymidylyltransferase: rfbA (KRR39_22655).
Step 2: dTDP-glucose => dTDP-4-oxo-6-deoxy-D-glucose. dTDP-glucose <=> dTDP-4-oxo-6-deoxy-D-glucose + H2O (R06513, EC 4.2.1.46). Catalysed by dTDP-glucose 4,6-dehydratase: rfbB (KRR39_22650).
Step 3: dTDP-4-oxo-6-deoxy-D-glucose <=> dTDP-4-dehydro-beta-L-rhamnose (R06514, EC 5.1.3.13). Catalysed by dTDP-4-dehydrorhamnose 3,5-epimerase: KRR39_22670.
Step 4: dTDP-4-dehydro-beta-L-rhamnose => dTDP-L-rhamnose. dTDP-L-rhamnose + NADP+ <=> dTDP-4-dehydro-beta-L-rhamnose + NADPH + H+ (R02777, EC 1.1.1.133). Catalysed by dTDP-4-dehydrorhamnose reductase: rfbD (KRR39_22665).

[Reaction sequence 2]
Step 1: GDP-mannose => GDP-4-dehydro-6-deoxy-D-mannose. GDP-mannose <=> GDP-4-dehydro-6-deoxy-D-mannose + H2O (R00888, EC 4.2.1.47). Catalysed by GDPmannose 4,6-dehydratase: KRR39_14790.
Step 2: GDP-4-dehydro-6-deoxy-D-mannose => GDP-L-fucose. GDP-L-fucose + NADP+ <=> GDP-4-dehydro-6-deoxy-D-mannose + NADPH + H+ (R05692, EC 1.1.1.271). Catalysed by GDP-L-fucose synthase: KRR39_22620.

[Further reactions]
UDP-glucose => UDP-glucuronate. UDP-glucose + H2O + 2 NAD+ <=> UDP-glucuronate + 2 NADH + 2 H+ (R00286, EC 1.1.1.22). Catalysed by UDPglucose 6-dehydrogenase: KRR39_22640.
D-Mannose 1-phosphate <=> GDP-mannose. GTP + D-Mannose 1-phosphate <=> Diphosphate + GDP-mannose (R00885, EC 2.7.7.13). Catalysed by mannose-1-phosphate guanylyltransferase / mannose-6-phosphate isomerase: KRR39_07385.
D-Glucose 1-phosphate <=> UDP-glucose. UTP + D-Glucose 1-phosphate <=> Diphosphate + UDP-glucose (R00289, EC 2.7.7.9). Catalysed by UTP--glucose-1-phosphate uridylyltransferase: KRR39_00170.
N-Acetyl-alpha-D-glucosamine 1-phosphate => UDP-N-acetyl-alpha-D-glucosamine. UTP + N-Acetyl-alpha-D-glucosamine 1-phosphate <=> Diphosphate + UDP-N-acetyl-alpha-D-glucosamine (R00416, EC 2.7.7.23). Catalysed by bifunctional UDP-N-acetylglucosamine pyrophosphorylase / glucosamine-1-phosphate N-acetyltransferase: glmU (KRR39_00335).

Name of this pathway: O-Antigen nucleotide sugar biosynthesis - Nocardioides panacis
KEGG pathway nps00541
Class: Metabolism > Glycan biosynthesis and metabolism

[Modules complete in this genome]
dTDP-L-Rha biosynthesis, Glc-1P => dTDP-L-Rha (M00793)
GDP-L-Fuc biosynthesis, GDP-Man => GDP-L-Fuc (M01016)
